A KEGG organism pathway
Organism: Robiginitalea rubriflava IMCC43444
Derived from the reference map by orthology, which does not show that the pathway is active here.
Only part of this genome's gene assignments is listed here.

Reactions:
- D-Glyceraldehyde 3-phosphate <=> Glycerone phosphate (R01015, EC 5.3.1.1). Catalysed by triosephosphate isomerase (TIM): tpiA (ACT6NU_10195).

Name of this pathway: Fructose and mannose metabolism - Robiginitalea rubriflava IMCC43444
KEGG pathway rrv00051
Class: Metabolism > Carbohydrate metabolism
